LAMP1: predicted functional interactions
Reactome functional interaction network. Organism: Homo sapiens.

- LAMP1 has a predicted functional interaction (classifier score) with BSG (0.88), DSC3 (0.88), LAMP2 (0.98), TFRC (0.93).